# Chloroalkane and chloroalkene degradation - Clostridium tetani 12124569
KEGG pathway ctet00625
Organism: Clostridium tetani 12124569 (Prokaryotes > Bacteria > Clostridia > Clostridium)
The steps and any description are KEGG's general ones. This genome's genes are matched to them by orthology.
Class: Metabolism > Xenobiotics biodegradation and metabolism

Reactions:
* Chloroacetaldehyde => Chloroacetic acid. Chloroacetaldehyde + NAD+ + H2O <=> Chloroacetic acid + NADH + H+ (R05286, EC 1.2.1.3). Catalysed by aldehyde dehydrogenase (NAD+): ywdH (BN906_02770).
* Chloroacetic acid => Glycolate. Chloroacetic acid + H2O <=> Glycolate + Hydrochloric acid (R05287, EC 3.8.1.2). Catalysed by 2-haloacid dehalogenase: BN906_02086.
* trans-3-Chloro-2-propene-1-ol => trans-3-Chloroallyl aldehyde. trans-3-Chloro-2-propene-1-ol + NAD+ <=> trans-3-Chloroallyl aldehyde + NADH + H+ (R05233, EC 1.1.1.1). Catalysed by acetaldehyde dehydrogenase / alcohol dehydrogenase: BN906_01473.
* trans-3-Chloroallyl aldehyde => trans-3-Chloroacrylic acid. trans-3-Chloroallyl aldehyde + H2O <=> trans-3-Chloroacrylic acid + 2 H+ (R05237, EC 1.2.1.3). Catalysed by aldehyde dehydrogenase (NAD+): ywdH.
* cis-3-Chloro-2-propene-1-ol => cis-3-Chloroallyl aldehyde. cis-3-Chloro-2-propene-1-ol + NAD+ <=> cis-3-Chloroallyl aldehyde + NADH + H+ (R05234, EC 1.1.1.1). Catalysed by acetaldehyde dehydrogenase / alcohol dehydrogenase: BN906_01473.
* cis-3-Chloroallyl aldehyde => cis-3-Chloroacrylic acid. cis-3-Chloroallyl aldehyde + H2O <=> cis-3-Chloroacrylic acid + 2 H+ (R05238, EC 1.2.1.3). Catalysed by aldehyde dehydrogenase (NAD+): ywdH.
